Organism: Dioscorea dumetorum
Source: MapMan bin assignment (PLAZA 5.0)

Genes assigned to this bin (2):
- DDU693G0391
- DDU763G0021

MapMan bin: Lipid metabolism > lipid degradation > fatty acid degradation > glyoxylate cycle > peroxisomal NAD-dependent malate dehydrogenase
Identifier: 5.7.3.6.5
Parent bin: Lipid metabolism > lipid degradation > fatty acid degradation > glyoxylate cycle
